EMBL GEMs Gemmata obscuriglobus UQM 2246: Membrane Metabolism
Organism: Gemmata obscuriglobus UQM 2246
9 reactions and 2 genes.
The model file names no subsystems; reactions are grouped by the subsystem or pathway that their identifiers have in BiGG, VMH, KEGG or MetaCyc, so a group may be only a fragment of its pathway.

- 3 H+ + (S)-Methylmalonyl-CoA + 2 Nicotinamide adenine dinucleotide phosphate - reduced + Arachidic acid => CO2 + Coenzyme A + H2O + 2 Nicotinamide adenine dinucleotide phosphate + Methyl behenic acid in the cytosol. FASm220, encoded by WP_010048296.1.
- 3 H+ + (S)-Methylmalonyl-CoA + 2 Nicotinamide adenine dinucleotide phosphate - reduced + Methyl behenic acid => CO2 + Coenzyme A + H2O + 2 Nicotinamide adenine dinucleotide phosphate + Dimethyl lignoceric acid in the cytosol. FASm240, encoded by WP_010048296.1.
- 3 H+ + (S)-Methylmalonyl-CoA + 2 Nicotinamide adenine dinucleotide phosphate - reduced + Dimethyl lignoceric acid => CO2 + Coenzyme A + H2O + 2 Nicotinamide adenine dinucleotide phosphate + Tri-methyl hexacosanoate in the cytosol. FASm260, encoded by WP_010048296.1.
- 3 H+ + (S)-Methylmalonyl-CoA + 2 Nicotinamide adenine dinucleotide phosphate - reduced + Tri-methyl hexacosanoate => CO2 + Coenzyme A + H2O + 2 Nicotinamide adenine dinucleotide phosphate + Tetra-methyl octacosanoate in the cytosol. FASm280, encoded by WP_010048296.1.
- 2 H+ + 2 Tetra-methyl octacosanoate + Phthiocerol A => 2 H2O + Phthiocerol dimycocerosate A (Mtb) in the cytosol. PDIMAS, no gene assigned.
- 14 H+ + 2 Malonyl-CoA + 2 (S)-Methylmalonyl-CoA + 10 Nicotinamide adenine dinucleotide phosphate - reduced + Eicosanoyl-ACP (n-C20:0) => 2 CO2 + 4 Coenzyme A + 5 H2O + 10 Nicotinamide adenine dinucleotide phosphate + Phthiocerol precursor bound ACP in the cytosol. PREPTHS, encoded by WP_010041911.1 and WP_010048296.1.
- H2O + Phthiocerol precursor bound ACP => Acyl carrier protein + H+ + Phthiocerol precursor in the cytosol. PREPHACPH, no gene assigned.
- H+ + Phthiocerol precursor => CO2 + Phthiodolone in the cytosol. PHTHDLS, no gene assigned.
- S-Adenosyl-L-methionine + Nicotinamide adenine dinucleotide phosphate - reduced + Phthiodolone => S-Adenosyl-L-homocysteine + Nicotinamide adenine dinucleotide phosphate + Phthiocerol A in the cytosol. PHTHS, no gene assigned.

Genes: WP_010048296.1, WP_010041911.1